Organism: Boechera stricta
Source: BstrictaCyc enzyme list, placed on PMN pathways by enzyme name (computationally predicted pathway/genome database)

Reaction steps:
1. L-glutamate + ATP => γ-L-glutamyl 5-phosphate + ADP (EC 2.7.2.11)
   enzyme: glutamate 5-kinase, encoded by Bostr.23794s0087, Bostr.20505s0190
2. γ-L-glutamyl 5-phosphate + NADPH + H+ => L-glutamate 5-semialdehyde + phosphate + NADP+ (EC 1.2.1.41)
   enzyme: glutamate-5-semialdehyde dehydrogenase, encoded by Bostr.23794s0087, Bostr.20505s0190
3. L-ornithine + 2-oxoglutarate => L-glutamate + L-glutamate 5-semialdehyde (EC 2.6.1.13)
   enzyme: ornithine aminotransferase, encoded by Bostr.8819s0154
4. L-glutamate 5-semialdehyde <=> H+ + H2O + (S)-1-pyrroline-5-carboxylate (spontaneous)
   follows step 2
5. (S)-1-pyrroline-5-carboxylate + NAD(P)H + 2 H+ => L-proline + NAD(P)+ (EC 1.5.1.2)
   enzyme: pyrroline-5-carboxylate reductase, encoded by Bostr.2902s0217

Genes (4): Bostr.23794s0087, Bostr.20505s0190, Bostr.8819s0154, Bostr.2902s0217

Pathway name: L-proline biosynthesis III

Identifier: PWY-3341
Pathway class: L-proline Biosynthesis
Evidence in the reference record: experimental
References: PMID 8022935, 1384052, 9576796, 8103048, 15032841, 12602867, 14742440

Summary (from the reference record of this pathway):
In addition to be a major constituent of proteins, proline also acts as an osmotic protectant in bacteria, plants and animals that are under osmotic stress. In Arabidopsis, proline can account for up to 20% of the free amino acid pool after salt stress[PMID 8022935]. There are two alternative routes in proline biosynthesis in higher plants: the ornithine and the glutamate pathways. It is also known that, as in plants, both ornithine and glutamate are precursors of proline biosynthesis in microorganisms and mammals. The plant glutamate pathway differs from that in bacteria and human. In bacteria and human, the conversion of glutamate to glutamate-5-semialdehyde (GSA) is catalyzed by two enzymes via two consecutive reactions, whereas, in higher plants the conversion is catalyzed by a bi-functional enzyme in a single reaction[PMID 1384052]. Many research activities have been devoted to understand the relative contributions of the two alternative pathways to the increased proline accumulations under stress. Measurement of free proline content and gene expression and enzyme activity levels from salt-stress treated plants[PMID 9576796] showed that in young Arabidopsis plants, both the ornithine and the glutamate pathways contribute to the increase of proline level during osmotic stress, whereas, in adult plants, only the glutamate pathway plays an important role in proline accumulation. The decreased ornithine aminotransferase (OAT) and increased pyrroline-5-carboxylate synthetase (P5CS) transcripts level in salt-stressed month bean plants suggested that the glutamate pathway is the major contributor in proline accumulation upon osmotic stress[PMID 8103048]. The same study also found that the glutamate pathway is upregulated under nitrogen limitation, whereas, the ornithine pathway is prominent under high nitrogen input. Studies of transcripts level of P5CS and OAT and their correlations with the free proline content in Medicago, however, suggested that both the ornithine and the glutamate pathways contribute to the osmotic stress-induced proline accumulation[PMID 15032841]. Abscisic acid (ABA) and salt stress stimulate proline biosynthesis in plants[PMID 12602867]. On the other hand, phospholipase D (PLD) was shown a negative regulator of proline biosynthesis in Arabidopsis thaliana[PMID 14742440]. The first reaction catalyzed by P5CS is the rate-limiting step. P5CS is primarily regulated at the transcriptional level[PMID 9351242].
